A KEGG organism pathway
Organism: Purpureocillium lilacinum (Eukaryotes > Fungi > Ascomycetes > Sordariomycetes)
The steps and any description are KEGG's general ones. This genome's genes are matched to them by orthology.

[Reactions]
  Globotriaosylceramide => Lactosylceramide. H2O + Globotriaosylceramide <=> D-Galactose + Lactosylceramide (R05961, EC 3.2.1.22). Catalysed by alpha-galactosidase: PLICBS_005194 (28883894), PLICBS_006224 (28885051), PLICBS_006225 (28885053), PLICBS_000196 (28892345), PLICBS_009021 (28892856).
  Globoside => Globotriaosylceramide. H2O + Globoside <=> N-Acetyl-D-galactosamine + Globotriaosylceramide (R05963, EC 3.2.1.52). Catalysed by hexosaminidase: PLICBS_001690 (28882270), PLICBS_001435 (28882547), PLICBS_002090 (28886769), PLICBS_003127 (28887912), PLICBS_009943 (28892310), PLICBS_009934 (28892318).

Name of this pathway: Glycosphingolipid biosynthesis - globo and isoglobo series - Purpureocillium lilacinum
KEGG pathway plj00603
Class: Metabolism > Glycan biosynthesis and metabolism
